Glycine biosynthesis in Microterricola viridarii

Class: Amino-acid biosynthesis. Proteins placed by automatic annotation (unreviewed entries).

Sub-pathway: glycine from L-serine
Step 1 of 1: glycine hydroxymethyltransferase (EC 2.1.2.1). Genes: glyA (AWU67_01585, A0A109QX61), glyA (SAMN04489834_1117, A0A1H1QKT7)
  (6R)-5,10-methylene-5,6,7,8-tetrahydrofolate + glycine + H2O = (6S)-5,6,7,8-tetrahydrofolate + L-serine [RHEA:15481]
